A KEGG organism pathway
Organism: Ornithinimicrobium pratense (Prokaryotes > Bacteria > Actinomycetota > Ornithinimicrobium)
Derived from the reference map by orthology, which does not show that the pathway is active here.

[Reactions]
  UDP-6-sulfoquinovose + 1,2-Diacyl-sn-glycerol => Sulfoquinovosyldiacylglycerol. UDP-6-sulfoquinovose + 1,2-Diacyl-sn-glycerol <=> Sulfoquinovosyldiacylglycerol + UDP (R06867). Catalysed by sulfoquinovosyltransferase: FY030_12595.
  (2R)-3-Sulfolactate <=> 3-Sulfopyruvate. (2R)-3-Sulfolactate + NAD+ <=> 3-Sulfopyruvate + NADH + H+ (R07136, EC 1.1.1.37). Catalysed by malate dehydrogenase: FY030_10785.

[Other genes on the map]
  FY030_06745: aldose-1-epimerase [K28636; EC 5.1.3.43]

This pathway is Sulfoquinovose metabolism - Ornithinimicrobium pratense.
KEGG pathway serw00566
